Protein translocation > endoplasmic reticulum > co-translational insertion system
Lotus japonicus, MapMan bin assignment (MapMan store resource 543)

Identifier: 23.3.1
Parent bin: Protein translocation > endoplasmic reticulum
Child terms with annotated genes: Protein translocation > endoplasmic reticulum > co-translational insertion system > SRP (signal recognition particle) complex (8); Protein translocation > endoplasmic reticulum > co-translational insertion system > SRP (signal recognition particle) receptor complex (3); Protein translocation > endoplasmic reticulum > co-translational insertion system > Sec61 subcomplex (5); Protein translocation > endoplasmic reticulum > co-translational insertion system > accessory component Sec62 (1); Protein translocation > endoplasmic reticulum > co-translational insertion system > accessory component Sec63 (1); Protein translocation > endoplasmic reticulum > co-translational insertion system > accessory component TPR7 (1)

Protein translocation > endoplasmic reticulum > co-translational insertion system > SRP (signal recognition particle) complex (8):
- lotjagi4g1v0312400
- lotjagi5g1v0175900
- lotjagi3g1v0007800
- lotjagi4g1v0068100
- lotjagi4g1v0421900
- lotjagi2g1v0434000
- lotjagi4g1v0363300
- lotjagi3g1v0355000

Protein translocation > endoplasmic reticulum > co-translational insertion system > SRP (signal recognition particle) receptor complex (3):
lotjagi2g1v0321900 lotjagi4g1v0288400 lotjagi6g1v0202600

Protein translocation > endoplasmic reticulum > co-translational insertion system > Sec61 subcomplex (5):
lotjagi1g1v0070700, lotjagi1g1v0112200, lotjagi3g1v0204500, lotjagi4g1v0113300, lotjagi4g1v0360200

Protein translocation > endoplasmic reticulum > co-translational insertion system > accessory component Sec62 (1):
- lotjagi6g1v0135800

Protein translocation > endoplasmic reticulum > co-translational insertion system > accessory component Sec63 (1):
lotjagi6g1v0220000

Protein translocation > endoplasmic reticulum > co-translational insertion system > accessory component TPR7 (1):
- lotjagi3g1v0469600
